Organism: Apolygus lucorum. Proteins placed by automatic annotation (unreviewed entries).

Other members. Genes: GE061_012373 (A0A6A4K1B8)

Pathway: isopentenyl diphosphate biosynthesis via mevalonate pathway (isoprenoid biosynthesis) in Apolygus lucorum.
